# Glycolysis / Gluconeogenesis - Watersipora subatra (red ripple bryozoan)
KEGG pathway wsb00010
Organism: Watersipora subatra (red ripple bryozoan) (Eukaryotes > Animals > other Protostomes > Bryozoa)
Genes are placed on KEGG's reference pathway by orthology. The organism may not use every step.
Only part of this genome's gene assignments is listed here.
Class: Metabolism > Carbohydrate metabolism

Glycolysis is the process of converting glucose into pyruvate and generating small amounts of ATP (energy) and NADH (reducing power). It is a central pathway that produces important precursor metabolites: six-carbon compounds of glucose-6P and fructose-6P and three-carbon compounds of glycerone-P, glyceraldehyde-3P, glycerate-3P, phosphoenolpyruvate, and pyruvate. Acetyl-CoA, another important precursor metabolite, is produced by oxidative decarboxylation of pyruvate. When the enzyme genes of this pathway are examined in completely sequenced genomes, the reaction steps of three-carbon compounds from glycerone-P to pyruvate form a conserved core module, which is found in almost all organisms and which sometimes contains operon structures in bacterial genomes. Gluconeogenesis is a synthesis pathway of glucose from noncarbohydrate precursors. It is essentially a reversal of glycolysis with minor variations of alternative paths.

Reactions
* Phosphoenolpyruvate => Pyruvate. ATP + Pyruvate <=> ADP + Phosphoenolpyruvate (R00200, EC 2.7.1.40). Catalysed by pyruvate kinase: 137401047.
* Acetaldehyde <=> Acetate. Acetaldehyde + NAD+ + H2O <=> Acetate + NADH + H+ (R00710, EC 1.2.1.3). Catalysed by aldehyde dehydrogenase family 9 member A1: 137395212.
* D-Glucose 1-phosphate <=> alpha-D-Glucose 6-phosphate (R00959, EC 5.4.2.2). Catalysed by phosphoglucomutase: 137393730.
